Lactucaxanthin biosynthesis

Organism: Asparagus officinalis
Source: Plant Reactome R-AOF-1119492; GO: xanthophyll biosynthetic process (GO:0016123)

Inferred computationally, by protein orthology, from the curated rice pathway; names of forms and residue numbers follow that pathway's proteins.

Parent pathway: Secondary metabolism

Steps in order:

1. epsilon-ring hydroxylase
epsilon-carotene + O2 + hydrogen donor => epsilon,epsilon-carotene-3-diol + H2O + hydrogen acceptor
Compartment: cytosol
Catalyst: LOC109825600
Followed by: step 2

2. epsilon-ring hydroxylase
epsilon,epsilon-carotene-3-diol + O2 + hydrogen donor => lactucaxanthin + H2O + hydrogen acceptor
Compartment: cytosol
Catalyst: LOC109825600

Participating genes (1): LOC109825600